A KEGG organism pathway
Organism: Lethenteron reissneri (Far Eastern brook lamprey) (Eukaryotes > Animals > other Vertebrates > Jawless fishes)
The steps and any description are KEGG's general ones. This genome's genes are matched to them by orthology.

Reaction sequence 1:
1. D-Mannose => D-Mannose 6-phosphate. ATP + D-Mannose <=> ADP + D-Mannose 6-phosphate (R01326, EC 2.7.1.1). Catalysed by hexokinase: 133340363, 133343558.
2. D-Mannose 6-phosphate <=> D-Mannose 1-phosphate (R01818, EC 5.4.2.8). Catalysed by phosphomannomutase: 133348051.
3. D-Mannose 1-phosphate => GDP-mannose. GTP + D-Mannose 1-phosphate <=> Diphosphate + GDP-mannose (R00885, EC 2.7.7.13). Catalysed by mannose-1-phosphate guanylyltransferase: GMPPA (133345144), GMPPB (133349411).

Reaction sequence 2:
1. GDP-mannose => GDP-4-dehydro-6-deoxy-D-mannose. GDP-mannose <=> GDP-4-dehydro-6-deoxy-D-mannose + H2O (R00888, EC 4.2.1.47). Catalysed by GDPmannose 4,6-dehydratase: GMDS (133350956).
2. GDP-4-dehydro-6-deoxy-D-mannose => GDP-L-fucose. GDP-L-fucose + NADP+ <=> GDP-4-dehydro-6-deoxy-D-mannose + NADPH + H+ (R05692, EC 1.1.1.271). Catalysed by GDP-L-fucose synthase: GFUS (133341931).

Further reactions:
* D-Fructose 6-phosphate <=> D-Mannose 6-phosphate. D-Mannose 6-phosphate <=> D-Fructose 6-phosphate (R00772, EC 5.3.1.8). Catalysed by mannose-6-phosphate isomerase: MPI (133347620).
* D-Fructose => D-Fructose 6-phosphate. ATP + D-Fructose <=> ADP + D-Fructose 6-phosphate (R00760, EC 2.7.1.1). Catalysed by hexokinase: 133340363, 133343558.
* D-Fructose 6-phosphate => D-Fructose 1,6-bisphosphate. ATP + D-Fructose 6-phosphate <=> ADP + D-Fructose 1,6-bisphosphate (R00756, EC 2.7.1.11). Catalysed by 6-phosphofructokinase 1: 133344897, 133345866, 133349662.
* D-Fructose 1,6-bisphosphate => D-Fructose 6-phosphate. D-Fructose 1,6-bisphosphate + H2O <=> D-Fructose 6-phosphate + Orthophosphate (R00762, EC 3.1.3.11). Catalysed by fructose-1,6-bisphosphatase I: 133343699, 133354302.
* D-Fructose 1,6-bisphosphate <=> D-Glyceraldehyde 3-phosphate. D-Fructose 1,6-bisphosphate <=> Glycerone phosphate + D-Glyceraldehyde 3-phosphate (R01068, EC 4.1.2.13). Catalysed by fructose-bisphosphate aldolase, class I: 133348527, 133348971.
* D-Glyceraldehyde 3-phosphate <=> Glycerone phosphate (R01015, EC 5.3.1.1). Catalysed by triosephosphate isomerase (TIM): TPI1 (133352297).
* beta-D-Fructose 2,6-bisphosphate => D-Fructose 6-phosphate. beta-D-Fructose 2,6-bisphosphate + H2O <=> D-Fructose 6-phosphate + Orthophosphate (R00763, EC 3.1.3.46). Catalysed by 6-phosphofructo-2-kinase / fructose-2,6-biphosphatase 3: 133355652, 133356603; fructose-2,6-bisphosphatase: 133360391, 133360392; 6-phosphofructo-2-kinase / fructose-2,6-biphosphatase 1: 133349488; 6-phosphofructo-2-kinase / fructose-2,6-biphosphatase 4: 133351750.
* D-Fructose => D-Fructose 1-phosphate. ATP + D-Fructose <=> ADP + D-Fructose 1-phosphate (R00866, EC 2.7.1.3). Catalysed by ketohexokinase: KHK (133348894).
* D-Fructose 1-phosphate <=> Glycerone phosphate + D-Glyceraldehyde (R02568, EC 4.1.2.13). Catalysed by fructose-bisphosphate aldolase, class I: 133348527, 133348971.
* beta-D-Fructose 2,6-bisphosphate => beta-D-Fructose 6-phosphate. beta-D-Fructose 2,6-bisphosphate + H2O <=> beta-D-Fructose 6-phosphate + Orthophosphate (R02731, EC 3.1.3.46). Catalysed by 6-phosphofructo-2-kinase / fructose-2,6-biphosphatase 3: 133355652, 133356603; fructose-2,6-bisphosphatase: 133360391, 133360392.
* D-Sorbitol <=> D-Fructose. D-Sorbitol + NAD+ <=> D-Fructose + NADH + H+ (R00875, EC 1.1.1.14). Catalysed by L-iditol 2-dehydrogenase: 133354108, 133359954.
* L-Fucose => L-Fucono-1,5-lactone. L-Fucose + NAD+ <=> L-Fucono-1,5-lactone + NADH + H+ (R08926, EC 1.1.1.122). Catalysed by D-threo-aldose 1-dehydrogenase: 133341778, 133342670.
* L-Fuconate => 2-Dehydro-3-deoxy-L-fuconate. L-Fuconate <=> 2-Dehydro-3-deoxy-L-fuconate + H2O (R03688, EC 4.2.1.68). Catalysed by L-fuconate dehydratase: 133349107.

This pathway is Fructose and mannose metabolism - Lethenteron reissneri (Far Eastern brook lamprey).
KEGG pathway lrj00051
Class: Metabolism > Carbohydrate metabolism

Modules complete in this genome:
* GDP-L-Fuc biosynthesis, GDP-Man => GDP-L-Fuc (M01016)
* GDP-Man biosynthesis, Man => GDP-Man (M01015)
* GDP-Man biosynthesis, Fru-6P => GDP-Man (M01000)
